Organism: Spirodela polyrhiza
Source: MapMan bin assignment (PLAZA 5.0)

Genes assigned to this bin (1):
- Spipo21G0028900

MapMan bin: Cell cycle organisation > DNA replication > preinitiation > MCM replicative DNA helicase complex > component MCM4
Identifier: 13.2.1.2.3
Parent bin: Cell cycle organisation > DNA replication > preinitiation > MCM replicative DNA helicase complex
